# Vibrio cholerae infection - Luteibacter aegosomatis
KEGG pathway laeg05110
Organism: Luteibacter aegosomatis (Prokaryotes > Bacteria > other Gammaproteobacteria > Luteibacter)
The steps and any description are KEGG's general ones. This genome's genes are matched to them by orthology.
Only part of this genome's gene assignments is listed here.
Class: Human Diseases > Infectious disease: bacterial

Genes:
* L2Y94_16255: M4 family metallopeptidase [K08604; EC 3.4.24.25]
